Organism: Solanum lycopersicum

Receptors in cell-cell communication lists:
K4AYB2: listed by PlantPhoneDB; from orthologs

Ligand: K4B9Z1